TRNA-queuosine biosynthesis in Rhodococcus wratislaviensis

Class: tRNA modification. Proteins placed by automatic annotation (unreviewed entries).

Member: tRNA-guanosine(34) preQ1 transglycosylase (EC 2.4.2.29). Genes: tgt (Rhow_008569, A0A402C1C6)
  7-aminomethyl-7-carbaguanine + guanosine(34) in tRNA = 7-aminomethyl-7-carbaguanosine(34) in tRNA + guanine [RHEA:24104]
